Organism: Syntrophothermus lipocalidus DSM 12680, genome GCF_000092405.1 (Clostridia); 5 of 8 orthologous groups of one pathway present.

- PlsC, 1-acyl-sn-glycerol-3-phosphate acyltransferase (COG0204; EC 2.3.1.51): SLIP_RS07365 (WP_013175650.1, 196 aa)
  a 1-acyl-sn-glycero-3-phosphate + an acyl-CoA = a 1,2-diacyl-sn-glycero-3-phosphate + CoA
- CdsA, CDP-diglyceride synthetase (COG0575; EC 2.7.7.41): SLIP_RS04890 (WP_013175172.1, 274 aa)
  a 1,2-diacyl-sn-glycero-3-phosphate + CTP + H(+) = a CDP-1,2-diacyl-sn-glycerol + diphosphate
- Psd, Phosphatidylserine decarboxylase (COG0688; EC 4.1.1.65): SLIP_RS05415 (WP_013175275.1, 211 aa)
  a 1,2-diacyl-sn-glycero-3-phospho-L-serine + H(+) = a 1,2-diacyl-sn-glycero-3-phosphoethanolamine + CO2
- PgsA, Phosphatidylglycerophosphate synthase (COG0558; EC 2.7.8.5): SLIP_RS05150 (WP_013175224.1, 191 aa)
  a CDP-1,2-diacyl-sn-glycerol + sn-glycerol 3-phosphate = a 1,2-diacyl-sn-glycero-3-phospho-(1'-sn-glycero-3'-phosphate) + CMP + H(+)
- PgpB, Membrane-associated phospholipid phosphatase (COG0671; EC 3.1.3.27): SLIP_RS12425 (WP_013175881.1, 429 aa)
  a 1,2-diacyl-sn-glycero-3-phospho-(1'-sn-glycero-3'-phosphate) + H2O = a 1,2-diacyl-sn-glycero-3-phospho-(1'-sn-glycerol) + phosphate
Not found in this genome: PlsB (COG2937), Cls (COG1502), PgpA (COG1267)

Pathway or system: Phospholipid biosynthesis.
